Endometrial cancer - Sus scrofa (pig)
KEGG pathway ssc05213
Organism: Sus scrofa (pig) (Eukaryotes > Animals > Mammals > Artiodactyla)
Projected from a reference pathway through KEGG orthologs, so not all of it need apply to this organism.
Class: Human Diseases > Cancer: specific types

Endometrial cancer (EC) is the most common gynaecological malignancy and the fourth most common malignancy in women in the developed world after breast, colorectal and lung cancer. Two types of endometrial carcinoma are distinguished with respect to biology and clinical course. Type-I carcinoma is related to hyperestrogenism by association with endometrial hyperplasia, frequent expression of estrogen and progesterone receptors and younger age, whereas type-II carcinoma is unrelated to estrogen, associated with atrophic endometrium, frequent lack of estrogen and progesterone receptors and older age. The morphologic differences in these cancers are mirrored in their molecular genetic profile with type I showing defects in DNA-mismatch repair and mutations in PTEN, K-ras, and beta-catenin, and type II showing aneuploidy, p53 mutations, and her2/neu amplification.

Interactions and regulation (reference wiring, genes placed by orthology):
* Key: -> activation, -| inhibition, => induced expression, =| repressed expression, --- binding, -+- dissociation, ..> indirect effect, -/- lost interaction, ... state change.
* PTEN -/- Phosphatidylinositol-3,4,5-trisphosphate
* EGF -> EGFR
* EGFR -> PIK3CD group (PIK3CD, PIK3CA, PIK3CB, PIK3R3, PIK3R2, PIK3R1); GRB2
* GRB2 -> SOS2/SOS1
* SOS2/SOS1 -> HRAS/KRAS/NRAS
* HRAS/KRAS/NRAS -> BRAF/RAF1/ARAF
* BRAF/RAF1/ARAF -> MAP2K1/MAP2K2 (phosphorylation)
* MAP2K1/MAP2K2 -> MAPK1/MAPK3 (phosphorylation)
* MAPK1/MAPK3 -> ELK1 (phosphorylation)
* PIK3CD group is linked to PDPK1 and ILK via Phosphatidylinositol-3,4,5-trisphosphate
* ILK -> AKT1/AKT3/AKT2 (phosphorylation)
* AKT1/AKT3/AKT2 -| CASP9; BAD; FOXO3 (phosphorylation)
* PDPK1 -> AKT1/AKT3/AKT2 (phosphorylation)
* KRAS -> BRAF/RAF1/ARAF
* the complex of AXIN1/AXIN2 + GSK3B + APC/APC2 -/- CTNNB1
* CTNNB1 -> TCF7 group (TCF7, TCF7L1, TCF7L2, LEF1)
* TCF7 group => MYC; CCND1
* TP53 -/- CDKN1A; GADD45G/GADD45A/GADD45B; BAX; BAK1; DDB2; POLK

Genes:
* EGF (397083): pro-epidermal growth factor precursor [K04357]
* EGFR (397070): epidermal growth factor receptor precursor [K04361; EC 2.7.10.1]
* PIK3CD (100518131): phosphatidylinositol 4,5-bisphosphate 3-kinase catalytic subunit delta isoform isoform X1 [K00922; EC 2.7.1.153]
* PIK3CA (100621789): phosphatidylinositol 4,5-bisphosphate 3-kinase catalytic subunit alpha isoform [K00922; EC 2.7.1.153]
* PIK3CB (100622559): phosphatidylinositol 4,5-bisphosphate 3-kinase catalytic subunit beta isoform isoform X1 [K00922; EC 2.7.1.153]
* PIK3R3 (100511937): phosphatidylinositol 3-kinase regulatory subunit gamma isoform X1 [K02649]
* PIK3R2 (100739510): phosphatidylinositol 3-kinase regulatory subunit beta [K02649]
* PIK3R1 (100623707): phosphatidylinositol 3-kinase regulatory subunit alpha isoform X2 [K02649]
* PTEN (100156264): phosphatidylinositol 3,4,5-trisphosphate 3-phosphatase and dual-specificity protein phosphatase PTEN [K01110; EC 3.1.3.16, 3.1.3.48, 3.1.3.67]
* PDPK1 (100192445): 3-phosphoinositide-dependent protein kinase 1 [K06276; EC 2.7.11.1]
* ILK (100623256): integrin-linked protein kinase isoform X2 [K06272; EC 2.7.11.1]
* AKT1 (100126861): RAC-alpha serine/threonine-protein kinase [K04456; EC 2.7.11.1]
* AKT3 (100513811): RAC-gamma serine/threonine-protein kinase [K04456; EC 2.7.11.1]
* AKT2 (100127478): RAC-beta serine/threonine-protein kinase [K04456; EC 2.7.11.1]
* CASP9 (100518913): caspase-9 isoform X1 [K04399; EC 3.4.22.62]
* BAD (100521065): LOW QUALITY PROTEIN: bcl2-associated agonist of cell death [K02158]
* FOXO3 (733621): forkhead box protein O3 [K09408]
* GRB2 (100192436): growth factor receptor-bound protein 2 [K04364]
* SOS2 (100156602): son of sevenless homolog 2 [K03099]
* SOS1 (100520187): son of sevenless homolog 1 isoform X1 [K03099]
* HRAS (110259208): GTPase HRas isoform X1 [K02833]
* KRAS (100518251): GTPase KRas isoform X2 [K07827]
* NRAS (100739349): GTPase NRas precursor [K07828]
* ARAF (397601): serine/threonine-protein kinase A-Raf [K08845; EC 2.7.11.1]
* BRAF (100514612): serine/threonine-protein kinase B-raf isoform X6 [K04365; EC 2.7.11.1]
* RAF1 (100737448): RAF proto-oncogene serine/threonine-protein kinase isoform X1 [K04366; EC 2.7.11.1]
* MAP2K1 (100233191): dual specificity mitogen-activated protein kinase kinase 1 [K04368; EC 2.7.12.2]
* MAP2K2 (100525505): dual specificity mitogen-activated protein kinase kinase 2 [K04369; EC 2.7.12.2]
* MAPK1 (100153927): mitogen-activated protein kinase 1 [K04371; EC 2.7.11.24]
* MAPK3 (445013): mitogen-activated protein kinase 3 [K04371; EC 2.7.11.24]
* ELK1 (100522002): ETS domain-containing protein Elk-1 [K04375]
* MLH1 (100337665): DNA mismatch repair protein Mlh1 [K08734]
* CDH1 (100048953): cadherin-1 precursor [K05689]
* CTNNB1 (397657): catenin beta-1 [K02105]
* CTNNA3 (100153974): catenin alpha-3 isoform X7 [K05691]
* CTNNA2 (100525337): catenin alpha-2 isoform X1 [K05691]
* CTNNA1 (100523778): catenin alpha-1 [K05691]
* AXIN1 (100523725): axin-1 isoform X1 [K02157]
* AXIN2 (100739604): axin-2 isoform X1 [K04385]
* APC (100517932): adenomatous polyposis coli protein [K02085]
* APC2 (100579172): adenomatous polyposis coli protein 2 [K02085]
* GSK3B (100126852): glycogen synthase kinase-3 beta [K03083; EC 2.7.11.26]
* TCF7 (100512951): transcription factor 7 isoform X1 [K02620]
* TCF7L1 (100523899): LOW QUALITY PROTEIN: transcription factor 7-like 1 [K04490]
* TCF7L2 (100153922): transcription factor 7-like 2 isoform X26 [K04491]
* LEF1 (100170126): lymphoid enhancer-binding factor 1 [K04492]
* MYC (448810): myc proto-oncogene protein [K04377]
* CCND1 (100738589): G1/S-specific cyclin-D1 [K04503]
* TP53 (397276): cellular tumor antigen p53 [K04451]
* CDKN1A (100152215): LOW QUALITY PROTEIN: cyclin-dependent kinase inhibitor 1 [K06625]
* GADD45G (100152997): growth arrest and DNA damage-inducible protein GADD45 gamma [K04402]
* GADD45A (733669): growth arrest and DNA damage-inducible protein GADD45 alpha [K04402]
* GADD45B (100621090): growth arrest and DNA damage-inducible protein GADD45 beta [K04402]
* BAX (396633): apoptosis regulator BAX isoform X1 [K02159]
* BAK1 (397543): bcl-2 homologous antagonist/killer isoform X2 [K14021]
* DDB2 (100513197): DNA damage-binding protein 2 isoform X2 [K10140]
* POLK (100518650): LOW QUALITY PROTEIN: DNA polymerase kappa [K03511; EC 2.7.7.7]
* ERBB2 (100516641): receptor tyrosine-protein kinase erbB-2 precursor [K05083; EC 2.7.10.1]

Compounds on the reference map, across all species:
Phosphatidylinositol-3,4,5-trisphosphate

Related pathways:
* MAPK signaling pathway; ErbB signaling pathway; Cytokine-cytokine receptor interaction; Cell cycle; p53 signaling pathway; PI3K-Akt signaling pathway; Wnt signaling pathway; Adherens junction

References:
* Ryan AJ et al. Endometrial cancer. Cell Tissue Res 322:53-61 (2005) doi:10.1007/s00441-005-1109-5
* Lax SF. Molecular genetic pathways in various types of endometrial carcinoma: from a phenotypical to a molecular-based classification. Virchows Arch 444:213-23 (2004) doi:10.1007/s00428-003-0947-3
* Shiozawa T and Konishi I. Early endometrial carcinoma: clinicopathology, hormonal aspects, molecular genetics, diagnosis, and treatment. Int J Clin Oncol 11:13-21 (2006) doi:10.1007/s10147-005-0546-1
* Hecht JL and Mutter GL. Molecular and pathologic aspects of endometrial carcinogenesis. J Clin Oncol 24:4783-91 (2006) doi:10.1200/JCO.2006.06.7173
* Matias-Guiu X et al. Molecular pathology of endometrial hyperplasia and carcinoma. Hum Pathol 32:569-77 (2001) doi:10.1053/hupa.2001.25929
* Slomovitz BM et al. Her-2/neu overexpression and amplification in uterine papillary serous carcinoma. J Clin Oncol 22:3126-32 (2004) doi:10.1200/JCO.2004.11.154
* Saffari B et al. Amplification and overexpression of HER-2/neu (c-erbB2) in endometrial cancers: correlation with overall survival. Cancer Res 55:5693-8 (1995) PMID:7585656
* Kim D and Chung J. Akt: versatile mediator of cell survival and beyond. J Biochem Mol Biol 35:106-15 (2002) doi:10.5483/bmbrep.2002.35.1.106
